Pathway: Selenocompound metabolism - Streptomyces camelliae
KEGG pathway scaj00450
Organism: Streptomyces camelliae (Prokaryotes > Bacteria > Actinomycetota > Streptomyces)
Derived from the reference map by orthology, which does not show that the pathway is active here.
Class: Metabolism > Metabolism of other amino acids

Reactions:
* L-Selenocysteine => L-Alanine + Hydrogen selenide. L-Selenocysteine + Reduced acceptor <=> Hydrogen selenide + L-Alanine + Acceptor (R03599, EC 4.4.1.16). Catalysed by cysteine desulfurase / selenocysteine lyase: O1G22_31885, O1G22_33780.
* Selenate => Adenylyl selenate. ATP + Selenate <=> Diphosphate + Adenylyl selenate (R04929, EC 2.7.7.4). Catalysed by sulfate adenylyltransferase subunit 1: O1G22_09730; sulfate adenylyltransferase subunit 2: cysD (O1G22_09725).
* Se-Methyl-L-selenocysteine => Methaneselenol. Se-Methyl-L-selenocysteine + H2O <=> Pyruvate + Ammonia + Methaneselenol (R09366, EC 4.4.1.1). Catalysed by cystathionine gamma-lyase: O1G22_21320.
* L-Selenocysteine => L-Selenocystathionine. O-Phosphorylhomoserine + L-Selenocysteine <=> L-Selenocystathionine + Orthophosphate (R04944, EC 2.5.1.48). Catalysed by cystathionine gamma-synthase: O1G22_15735.
* L-Selenocystathionine => Selenohomocysteine. L-Selenocystathionine + H2O <=> Selenohomocysteine + Ammonia + Pyruvate (R04941, EC 4.4.1.13). Catalysed by cysteine-S-conjugate beta-lyase: O1G22_05110.
* Selenohomocysteine => L-Selenomethionine. Selenohomocysteine + 5-Methyltetrahydropteroyltri-L-glutamate <=> L-Selenomethionine + Tetrahydropteroyltri-L-glutamate (R09365, EC 2.1.1.13). Catalysed by 5-methyltetrahydrofolate--homocysteine methyltransferase: metH (O1G22_33415).
* L-Selenomethionine => Methaneselenol. L-Selenomethionine + H2O <=> Methaneselenol + Ammonia + 2-Oxobutanoate (R04770, EC 4.4.1.1, 4.4.1.11). Catalysed by cystathionine gamma-lyase: O1G22_21320; methionine-gamma-lyase: O1G22_20980, O1G22_35455.
* L-Selenomethionine => Selenomethionyl-tRNA(Met). ATP + L-Selenomethionine + tRNA(Met) <=> AMP + Diphosphate + Selenomethionyl-tRNA(Met) (R04773, EC 6.1.1.10). Catalysed by methionyl-tRNA synthetase: metG (O1G22_20485).
* L-Selenocysteine => L-Selenocystathionine. O-Succinyl-L-homoserine + L-Selenocysteine <=> L-Selenocystathionine + Succinate (R04946, EC 2.5.1.48). Catalysed by cystathionine gamma-synthase: O1G22_15735.
* Selenate => Selenite. Selenite + H2O + Ferricytochrome c <=> Selenate + Ferrocytochrome c (R07229, EC 1.97.1.9). Catalysed by putative selenate reductase molybdopterin-binding subunit: O1G22_34940.
* Selenite => Hydrogen selenide. Hydrogen selenide + 3 NADP+ + 3 H2O <=> Selenite + 3 NADPH + 5 H+ (R03596, EC 1.8.1.9). Catalysed by thioredoxin reductase (NADPH): trxB (O1G22_21160), O1G22_38005.
* Methylselenic acid => Methaneselenol. 2 NADPH + 2 H+ + Methylselenic acid <=> 2 NADP+ + 2 H2O + Methaneselenol (R09372, EC 1.8.1.9). Catalysed by thioredoxin reductase (NADPH): trxB, O1G22_38005.
